Proline biosynthesis in Histophilus somni 2336

Genome GCF_000019405.1 (Gammaproteobacteria); 3 of 4 orthologous groups present.

- ProB, Glutamate 5-kinase (COG0263; EC 2.7.2.11): HSM_RS00295 (WP_012341429.1, 370 aa)
- ProA, Gamma-glutamyl phosphate reductase (COG0014; EC 1.2.1.41): HSM_RS03755 (WP_012341559.1, 418 aa)
- ProC, Pyrroline-5-carboxylate reductase (COG0345; EC 1.5.1.2): HSM_RS01705 (WP_012341192.1, 271 aa)
Not found in this genome: OCDMu (COG2423)
